Guanine degradation in Aspergillus homomorphus CBS 101889

Class: Purine metabolism. Proteins placed by automatic annotation (unreviewed entries).

Sub-pathway: xanthine from guanine
Step 1 of 1: guanine deaminase (EC 3.5.4.3). Genes: BO97DRAFT_470076 (A0A395HYH2)
  guanine + H2O + H(+) = xanthine + NH4(+) [RHEA:14665]
